One subsystem of 9749 (GEMsforTrophicLevels), a genome-scale metabolic model of Delphinapterus leucas: 4147 reactions and 582 genes (part 11 of 20).

1719. HMR_5995
   citrate [extracellular] + 2 Na+ [extracellular] -> citrate [cytosol] + 2 Na+ [cytosol]
   Genes: SLC13A2

1720. HMR_5996
   citrate [extracellular] + 3 Na+ [extracellular] -> citrate [cytosol] + 3 Na+ [cytosol]
   Genes: SLC13A3 or ENSDLEG00000002446 or ENSDLEG00000002491
   Evidence: PMID 12739168, 12915942

1721. HMR_5997
   citrate [extracellular] + 4 Na+ [extracellular] -> citrate [cytosol] + 4 Na+ [cytosol]
   Genes: SLC13A5
   Evidence: PMID 12915942

1722. HMR_6057
   Na+ [extracellular] + Pi [extracellular] -> Na+ [cytosol] + Pi [cytosol]
   Genes: SLC17A1
   Evidence: PMID 12811560

1723. HMR_6247
   prostaglandin F2alpha [extracellular] -> prostaglandin F2alpha [cytosol]
   Genes: SLCO2A1 or SLC22A1 or ENSDLEG00000013647 or SLC22A3
   Evidence: PMID 12883891, 12856180, 11023036, 1554704, 18021224, 4553030, 793184, 8725559, 8781017, 12739169

1724. HMR_6248
   estrone 3-sulfate [extracellular] -> estrone 3-sulfate [cytosol]
   Genes: SLCO2B1
   Evidence: PMID 12883891, 12856180, 11023036, 1554704, 18021224, 4553030, 793184, 8725559, 8781017, 12739169

1725. HMR_6249
   dehydroepiandrosterone sulfate [extracellular] -> dehydroepiandrosterone sulfate [cytosol]
   Genes: SLCO2B1
   Evidence: PMID 12883891, 12856180, 11023036, 1554704, 18021224, 4553030, 793184, 8725559, 8781017, 12739169

1726. HMR_6266
   prostaglandin D2 [extracellular] -> prostaglandin D2 [cytosol]
   Genes: SLCO2A1
   Evidence: PMID 12883891, 12856180, 11023036, 1554704, 18021224, 4553030, 793184, 8725559, 8781017, 12739169

1727. HMR_6406
   ATP [cytosol] + H2O [cytosol] + lipoic acid [extracellular] + 2 Na+ [extracellular] -> ADP [cytosol] + H+ [cytosol] + lipoic acid [cytosol] + 2 Na+ [cytosol] + Pi [cytosol]
   Genes: SLC5A6
   Evidence: PMID 16415531

1728. HMR_6424
   alpha-tocotrienol [cytosol] <-> alpha-tocotrienol [extracellular]

1729. HMR_6439
   gamma-tocotrienol [extracellular] -> gamma-tocotrienol [cytosol]

1730. HMR_6440
   gamma-tocotrienol [cytosol] <-> gamma-tocotrienol [endoplasmic reticulum]

1731. HMR_6462
   gamma-tocopherol [cytosol] <-> gamma-tocopherol [extracellular]

1732. HMR_6474
   alpha-tocopherol [cytosol] <-> alpha-tocopherol [extracellular]
   Genes: NPC1L1 and SCARB1

1733. HMR_6512
   FAD [cytosol] <-> FAD [extracellular]
   Genes: MTMR1 or TRNT1 or MTMR2 or PLPP1 or MTREX or ENSDLEG00000013659 or MTMR6 or ENSDLEG00000015526 or PLPP2 or SGPP1 or PLPP3 or SGPP2
   Evidence: PMID 14977409, 17466261

1734. HMR_6516
   hydrogen-cyanide [cytosol] <-> hydrogen-cyanide [extracellular]

1735. HMR_6628
   retinol [extracellular] -> retinol [cytosol]
   Genes: (RBP1 and STRA6 and RBP4) or (RBP2 and STRA6 and RBP4)

1736. HMR 6629
   retinol [cytosol] <-> retinol [endoplasmic reticulum]

1737. HMR_7109
   benzo[a]pyrene [extracellular] -> benzo[a]pyrene [cytosol]

1738. HMR_7111
   naphthalene [extracellular] -> naphthalene [cytosol]

1739. HMR_7113
   aflatoxin B1 [extracellular] -> aflatoxin B1 [cytosol]

1740. HMR_7115
   trichloroethene [extracellular] -> trichloroethene [cytosol]

1741. HMR_7117
   bromobenzene [extracellular] -> bromobenzene [cytosol]

1742. HMR_7119
   7,12-dimethylbenz[a]anthracene [extracellular] -> 7,12-dimethylbenz[a]anthracene [cytosol]

1743. HMR_7121
   4-(n-nitrosomethylamino)-1-(3-pyridyl)-1-butanone [extracellular] -> 4-(n-nitrosomethylamino)-1-(3-pyridyl)-1-butanone [cytosol]

1744. HMR_7123
   1-nitronaphthalene [extracellular] -> 1-nitronaphthalene [cytosol]

1745. HMR_7125
   1,1-dichloroethylene [extracellular] -> 1,1-dichloroethylene [cytosol]

1746. HMR_7127
   1,2-dibromoethane [extracellular] -> 1,2-dibromoethane [cytosol]

1747. HMR_7223
   heparan sulfate proteoglycan [Golgi apparatus] -> heparan sulfate proteoglycan [extracellular]

1748. HMR_7224
   heparan sulfate proteoglycan [extracellular] -> heparan sulfate proteoglycan [lysosome]

1749. HMR_7253
   xylitol [cytosol] <-> xylitol [extracellular]

1750. HMR_7372
   keratan sulfate I [Golgi apparatus] -> keratan sulfate I [extracellular]

1751. HMR_7374
   keratan sulfate I [extracellular] -> keratan sulfate I [lysosome]

1752. HMR_7453
   keratan sulfate II (core 2-linked) [Golgi apparatus] -> keratan sulfate II (core 2-linked) [extracellular]

1753. HMR_7454
   keratan sulfate II (core 2-linked) [extracellular] -> keratan sulfate II (core 2-linked) [lysosome]

1754. HMR_7482
   keratan sulfate II (core 4-linked) [Golgi apparatus] -> keratan sulfate II (core 4-linked) [extracellular]

1755. HMR_7483
   keratan sulfate II (core 4-linked) [extracellular] -> keratan sulfate II (core 4-linked) [lysosome]

1756. HMR_7499
   chondroitin sulfate A (GalNAc4S-GlcA) proteoglycan [Golgi apparatus] -> chondroitin sulfate A (GalNAc4S-GlcA) proteoglycan [extracellular]
   Genes: SLC29A2

1757. HMR_7500
   chondroitin sulfate A (GalNAc4S-GlcA) proteoglycan [extracellular] -> chondroitin sulfate A (GalNAc4S-GlcA) proteoglycan [lysosome]

1758. HMR_7511
   chondroitin sulfate B - dermatan sulfate (IdoA2S-GalNAc4S) proteoglycan [Golgi apparatus] -> chondroitin sulfate B - dermatan sulfate (IdoA2S-GalNAc4S) proteoglycan [extracellular]

1759. HMR_7512
   chondroitin sulfate B - dermatan sulfate (IdoA2S-GalNAc4S) proteoglycan [extracellular] -> chondroitin sulfate B - dermatan sulfate (IdoA2S-GalNAc4S) proteoglycan [lysosome]

1760. HMR_7523
   chondroitin sulfate C (GalNAc6S-GlcA) proteoglycan [Golgi apparatus] -> chondroitin sulfate C (GalNAc6S-GlcA) proteoglycan [extracellular]

1761. HMR_7524
   chondroitin sulfate C (GalNAc6S-GlcA) proteoglycan [extracellular] -> chondroitin sulfate C (GalNAc6S-GlcA) proteoglycan [lysosome]

1762. HMR_7539
   chondroitin sulfate D (GlcNAc6S-GlcA2S) proteoglycan [Golgi apparatus] -> chondroitin sulfate D (GlcNAc6S-GlcA2S) proteoglycan [extracellular]

1763. HMR_7540
   chondroitin sulfate D (GlcNAc6S-GlcA2S) proteoglycan [extracellular] -> chondroitin sulfate D (GlcNAc6S-GlcA2S) proteoglycan [lysosome]

1764. HMR_7555
   chondroitin sulfate E (GalNAc4,6diS-GlcA) proteoglycan [Golgi apparatus] -> chondroitin sulfate E (GalNAc4,6diS-GlcA) proteoglycan [extracellular]

1765. HMR_7556
   chondroitin sulfate E (GalNAc4,6diS-GlcA) proteoglycan [extracellular] -> chondroitin sulfate E (GalNAc4,6diS-GlcA) proteoglycan [lysosome]

1766. HMR_7579
   PA6 [Golgi apparatus] -> PA6 [extracellular]

1767. HMR_7581
   PA6 [extracellular] -> PA6 [lysosome]

1768. HMR_7583
   n2m2nmasn [Golgi apparatus] <-> n2m2nmasn [extracellular]

1769. HMR_7584
   n2m2nmasn [extracellular] -> n2m2nmasn [lysosome]

1770. HMR_7608
   2-acetyl-1-alkyl-sn-glycero-3-phosphocholine [cytosol] <-> 2-acetyl-1-alkyl-sn-glycero-3-phosphocholine [extracellular]

1771. HMR_7609
   1-organyl-2-lyso-sn-glycero-3-phosphocholine [cytosol] <-> 1-organyl-2-lyso-sn-glycero-3-phosphocholine [extracellular]

1772. HMR_7634
   3 5-hydroxy-L-tryptophan [cytosol] + 2 ATP [cytosol] + 2 H2O [cytosol] -> 3 5-hydroxy-L-tryptophan [extracellular] + 2 ADP [cytosol] + 2 H+ [cytosol] + 2 Pi [cytosol]
   Genes: SLC18A2 or SLC18A1

1773. HMR_7635
   3 adrenaline [cytosol] + 2 ATP [cytosol] + 2 H2O [cytosol] -> 2 ADP [cytosol] + 3 adrenaline [extracellular] + 2 H+ [cytosol] + 2 Pi [cytosol]
   Genes: SLC18A2 or SLC18A1

1774. HMR_9192
   adrenaline [cytosol] <-> adrenaline [extracellular]
   Genes: SLC22A1 or ENSDLEG00000013647 or SLC29A4

1775. HMR_7660
   apoC-lys [cytosol] <-> apoC-lys [extracellular]

1776. HMR_7679
   1-methylnicotinamide [cytosol] + ATP [cytosol] + H2O [cytosol] -> 1-methylnicotinamide [extracellular] + ADP [cytosol] + H+ [cytosol] + Pi [cytosol]

1777. HMR_9618
   1-methylnicotinamide [cytosol] <-> 1-methylnicotinamide [extracellular]
   Genes: SLC22A1 or ENSDLEG00000013647

1778. HMR_7680
   cys-gly [extracellular] + 2 H+ [extracellular] -> cys-gly [cytosol] + 2 H+ [cytosol]
   Genes: SLC15A2 or SLC15A1

1779. HMR_7690
   PNP [cytosol] <-> PNP [extracellular]

1780. HMR_7691
   ATP [cytosol] + cAMP [cytosol] + H2O [cytosol] -> ADP [cytosol] + cAMP [extracellular] + H+ [cytosol] + Pi [cytosol]
   Genes: ABCC5 or ABCC4

1781. HMR_7692
   ATP [cytosol] + cGMP [cytosol] + H2O [cytosol] -> ADP [cytosol] + cGMP [extracellular] + H+ [cytosol] + Pi [cytosol]
   Genes: ABCC5 or ABCC4

1782. HMR_7735
   heme [cytosol] <-> heme [extracellular]
   Genes: SLC46A1
   Evidence: PMID 17129779

1783. HMR_7774
   NAD+ [cytosol] -> NAD+ [extracellular]

1784. HMR_7781
   ADP [cytosol] -> ADP [extracellular]

1785. HMR_7787
   CTP [cytosol] -> CTP [extracellular]

1786. HMR_7798
   CO [cytosol] <-> CO [extracellular]

1787. HMR_7896
   ethanolamine [cytosol] <-> ethanolamine [extracellular]

1788. HMR 7898
   ITP [cytosol] <-> ITP [extracellular]

1789. HMR 7900
   dITP [cytosol] <-> dITP [extracellular]

1790. HMR_7901
   hemoglobin [cytosol] <-> hemoglobin [extracellular]
   Evidence: PMID 12883891, 12856180, 11023036, 1554704, 18021224, 4553030, 793184, 8725559, 8781017, 12739169

1791. HMR_7904
   Na+ [extracellular] + selenate [extracellular] -> Na+ [cytosol] + selenate [cytosol]
   Genes: SLC13A1

1792. HMR_7905
   ADP-ribose [cytosol] <-> ADP-ribose [extracellular]
   Genes: CD38

1793. HMR 7906
   dihydroneopterin [cytosol] <-> dihydroneopterin [extracellular]

1794. HMR_7946
   estrone 3-sulfate [extracellular] + 2 Na+ [extracellular] -> estrone 3-sulfate [cytosol] + 2 Na+ [cytosol]
   Genes: SLC10A1 or SLC10A2

1795. HMR_7961
   6beta-hydroxytestosterone [cytosol] <-> 6beta-hydroxytestosterone [extracellular]

1796. HMR_7964
   ATP [cytosol] + estrone-glucuronide [cytosol] + H2O [cytosol] -> ADP [cytosol] + estrone-glucuronide [extracellular] + H+ [cytosol] + Pi [cytosol]
   Genes: ABCC3

1797. HMR_7967
   androsterone-glucuronide [cytosol] + ATP [cytosol] + H2O [cytosol] -> ADP [cytosol] + androsterone-glucuronide [extracellular] + H+ [cytosol] + Pi [cytosol]
   Genes: ABCC1

1798. HMR_7975
   5alpha-dihydrotestosterone-sulfate [cytosol] <-> 5alpha-dihydrotestosterone-sulfate [extracellular]

1799. HMR_7979
   testosterone sulfate [cytosol] <-> testosterone sulfate [extracellular]

1800. HMR_7982
   ATP [cytosol] + etiocholan-3alpha-ol-17-one 3-glucuronide [cytosol] + H2O [cytosol] -> ADP [cytosol] + etiocholan-3alpha-ol-17-one 3-glucuronide [extracellular] + H+ [cytosol] + Pi [cytosol]
   Genes: ABCC1

1801. HMR_7986
   16-glucuronide-estriol [cytosol] + ATP [cytosol] + H2O [cytosol] -> 16-glucuronide-estriol [extracellular] + ADP [cytosol] + H+ [cytosol] + Pi [cytosol]
   Genes: ABCC1

1802. HMR_7990
   5alpha-dihydrotestosterone-glucuronide [cytosol] + ATP [cytosol] + H2O [cytosol] -> 5alpha-dihydrotestosterone-glucuronide [extracellular] + ADP [cytosol] + H+ [cytosol] + Pi [cytosol]
   Genes: ABCC1

1803. HMR_7994
   vitamin D2 [cytosol] <-> vitamin D2 [extracellular]

1804. HMR_7997
   25-hydroxyvitamin D2 [cytosol] <-> 25-hydroxyvitamin D2 [extracellular]

1805. HMR_8010
   calcidiol [cytosol] <-> calcidiol [extracellular]

1806. HMR 8023
   [protein]-L-lysine [cytosol] <-> [protein]-L-lysine [extracellular]

1807. Peptide (Lysine) Nuclear Transport via Diffusion, EC 3.1.4.17
   [protein]-L-lysine [extracellular] <-> [protein]-L-lysine [nucleus]

1808. HMR_8024
   [protein]-L-lysine [cytosol] <-> [protein]-L-lysine [nucleus]

1809. HMR_8031
   debrisoquin [cytosol] <-> debrisoquin [extracellular]
   Genes: ENSDLEG00000013647

1810. HMR_8033
   4-hydroxy-debrisoquine [cytosol] <-> 4-hydroxy-debrisoquine [extracellular]

1811. HMR_8035
   4-nitrocatechol [cytosol] <-> 4-nitrocatechol [extracellular]

1812. HMR_8039
   coumarin [cytosol] <-> coumarin [extracellular]

1813. HMR_8041
   umbelliferone [cytosol] <-> umbelliferone [extracellular]

1814. HMR_8042
   antipyrine [cytosol] <-> antipyrine [extracellular]

1815. HMR_8044
   edaravone [cytosol] <-> edaravone [extracellular]

1816. HMR_8045
   omeprazole [cytosol] <-> omeprazole [extracellular]

1817. HMR_8047
   5-hydroxy-omeprazole [cytosol] <-> 5-hydroxy-omeprazole [extracellular]

1818. HMR_8048
   paclitaxel [cytosol] <-> paclitaxel [extracellular]

1819. HMR_8050
   6-hydroxypaclitaxel [cytosol] <-> 6-hydroxypaclitaxel [extracellular]

1820. HMR_8051
   tolbutamide [cytosol] <-> tolbutamide [extracellular]

1821. HMR_8053
   4-hydroxy-tolbutamide [cytosol] <-> 4-hydroxy-tolbutamide [extracellular]

1822. HMR_8054
   nifedipine [cytosol] <-> nifedipine [extracellular]

1823. HMR 8056
   hydroxy-nifedipine [cytosol] <-> hydroxy-nifedipine [extracellular]

1824. HMR_8057
   ebastine [cytosol] <-> ebastine [extracellular]

1825. HMR_8061
   hydroxylated-ebastine [cytosol] <-> hydroxylated-ebastine [extracellular]

1826. HMR_8073
   deoxyribose [cytosol] <-> deoxyribose [extracellular]

1827. HMR_8079
   2-methylcitrate [cytosol] <-> 2-methylcitrate [extracellular]

1828. HMR_8080
   3,4-dihydroxyphenylethyleneglycol [cytosol] <-> 3,4-dihydroxyphenylethyleneglycol [extracellular]

1829. HMR_8095
   norepinephrine sulfate [cytosol] -> norepinephrine sulfate [extracellular]

1830. HMR_8101
   4-nitrophenyl-sulfate [cytosol] <-> 4-nitrophenyl-sulfate [extracellular]

1831. HMR_8103
   4-pyridoxate [cytosol] + ATP [cytosol] + H2O [cytosol] -> 4-pyridoxate [extracellular] + ADP [cytosol] + H+ [cytosol] + Pi [cytosol]

1832. HMR_8104
   5-alpha-dihydrotestosterone [cytosol] <-> 5-alpha-dihydrotestosterone [extracellular]

1833. HMR_8154
   gal-glcnac-gal-globoside [cytosol] <-> gal-glcnac-gal-globoside [extracellular]

1834. HMR_8158
   sialyl(1,3)-sialyl(2,6)-galactosylgloboside [cytosol] <-> sialyl(1,3)-sialyl(2,6)-galactosylgloboside [extracellular]

1835. HMR_8161
   sialyl(2,3)-sialyl(2,6)-galactosylgloboside [cytosol] <-> sialyl(2,3)-sialyl(2,6)-galactosylgloboside [extracellular]

1836. HMR_8164
   disialylgalactosylgloboside [cytosol] <-> disialylgalactosylgloboside [extracellular]

1837. HMR_8214
   digalactosylceramidesulfate [cytosol] <-> digalactosylceramidesulfate [extracellular]

1838. HMR_8223
   fucosyl-galactosylgloboside [cytosol] <-> fucosyl-galactosylgloboside [extracellular]

1839. HMR_8225
   acetyl-CoA [cytosol] <-> acetyl-CoA [Golgi apparatus]
   Genes: SLC33A1

1840. HMR_8229
   9-O-acetylated-GD3 [cytosol] <-> 9-O-acetylated-GD3 [extracellular]

1841. HMR_8231
   9-O-acetylated-GT3 [cytosol] <-> 9-O-acetylated-GT3 [extracellular]

1842. HMR_8240
   sphinganine-1-phosphate [cytosol] <-> sphinganine-1-phosphate [extracellular]

1843. HMR_8247
   sphingosylphosphorylcholine [cytosol] <-> sphingosylphosphorylcholine [extracellular]

1844. HMR_8253
   galgalgalthcrm heparan sulfate [cytosol] <-> galgalgalthcrm heparan sulfate [extracellular]

1845. HMR_8266
   fucacgalfucgalacglcgalgluside heparan sulfate [cytosol] <-> fucacgalfucgalacglcgalgluside heparan sulfate [extracellular]

1846. HMR_8270
   fucgalfucgalacglcgalgluside heparan sulfate [cytosol] <-> fucgalfucgalacglcgalgluside heparan sulfate [extracellular]

1847. HMR_8273
   glycolipid [cytosol] <-> glycolipid [extracellular]

1848. HMR_8283
   galfuc12gal14acglcgalgluside heparan sulfate [cytosol] <-> galfuc12gal14acglcgalgluside heparan sulfate [extracellular]

1849. HMR_8290
   type III A glycolipid [cytosol] <-> type III A glycolipid [extracellular]

1850. HMR_8297
   type IIIAb [cytosol] <-> type IIIAb [extracellular]

1851. HMR_8300
   galfucgalacglcgal14acglcgalgluside heparan sulfate [cytosol] <-> galfucgalacglcgal14acglcgalgluside heparan sulfate [extracellular]

1852. HMR_8304
   galgalfucfucgalacglcgalacglcgal14acglcgalgluside heparan sulfate [cytosol] <-> galgalfucfucgalacglcgalacglcgal14acglcgalgluside heparan sulfate [extracellular]

1853. HMR_8311
   fucfucfucgalacglc13galacglcgal14acglcgalgluside heparan sulfate [cytosol] <-> fucfucfucgalacglc13galacglcgal14acglcgalgluside heparan sulfate [extracellular]

1854. HMR_8313
   fucfuc132galacglcgal14acglcgalgluside heparan sulfate [cytosol] <-> fucfuc132galacglcgal14acglcgalgluside heparan sulfate [extracellular]

1855. HMR_8315
   fucfucfucgalacglcgal14acglcgalgluside heparan sulfate [cytosol] <-> fucfucfucgalacglcgal14acglcgalgluside heparan sulfate [extracellular]

1856. HMR_8321
   IV3Neu5Ac,III4Fuc-Lc4Cer [cytosol] <-> IV3Neu5Ac,III4Fuc-Lc4Cer [extracellular]

1857. HMR_8324
   lacto-N-fucopentaosyl-III-ceramide [cytosol] <-> lacto-N-fucopentaosyl-III-ceramide [extracellular]

1858. HMR_8329
   3,8-LD1 [cytosol] <-> 3,8-LD1 [extracellular]

1859. HMR_8336
   III3Fuc-nLc6Cer [cytosol] <-> III3Fuc-nLc6Cer [extracellular]

1860. HMR_8339
   VI3NeuAc-nLc6Cer [cytosol] <-> VI3NeuAc-nLc6Cer [extracellular]

1861. HMR_8340
   L-arabinose [cytosol] <-> L-arabinose [extracellular]

1862. HMR_8343
   L-arabitol [cytosol] -> L-arabitol [extracellular]

1863. HMR 8374
   chitin-component [cytosol] <-> chitin-component [extracellular]

1864. HMR_8408
   H2O2 [cytosol] <-> H2O2 [extracellular]

1865. HMR_8420
   2,6-dimethylheptanoyl-carnitine [cytosol] <-> 2,6-dimethylheptanoyl-carnitine [extracellular]

1866. HMR_8520
   1-alkyl-2-lysoglycerol-3-phosphocholine [cytosol] <-> 1-alkyl-2-lysoglycerol-3-phosphocholine [extracellular]

1867. HMR_8536
   tyramine-O-sulfate [cytosol] -> tyramine-O-sulfate [extracellular]

1868. HMR 8567
   maltodecaose [cytosol] <-> maltodecaose [extracellular]

1869. HMR_8593
   androsterone [cytosol] <-> androsterone [extracellular]

1870. HMR_8595
   limonene [cytosol] <-> limonene [extracellular]

1871. HMR_8597
   (-)-trans-carveol [cytosol] <-> (-)-trans-carveol [extracellular]

1872. HMR_8599
   perillyl alcohol [cytosol] <-> perillyl alcohol [extracellular]

1873. HMR_8600
   (+)-alpha-pinene [cytosol] <-> (+)-alpha-pinene [extracellular]

1874. HMR_8602
   alpha-pinene-oxide [cytosol] <-> alpha-pinene-oxide [extracellular]

1875. HMR_8612
   aquacob(III)alamin [extracellular] -> aquacob(III)alamin [cytosol]

1876. HMR_8636
   cytosine [cytosol] <-> cytosine [extracellular]
   Genes: SLC29A2

1877. HMR_8678
   cortisol [cytosol] <-> cortisol [extracellular]

1878. HMR_8679
   corticosterone [cytosol] <-> corticosterone [extracellular]

1879. HMR_8686
   3-mercaptolactate-cysteine-disulfide [cytosol] -> 3-mercaptolactate-cysteine-disulfide [extracellular]

1880. HMR_8696
   beta-carotene [cytosol] <-> beta-carotene [extracellular]

1881. HMR_8723
   dopamine-3-O-sulfate [cytosol] -> dopamine-3-O-sulfate [extracellular]

1882. HMR_8732
   3 Na+ [extracellular] + selenate [extracellular] -> 3 Na+ [cytosol] + selenate [cytosol]
   Genes: SLC13A1

1883. HMR_8760
   D-tagatose [extracellular] -> D-tagatose [cytosol]

1884. HMR_8797
   phenylacetylglutamine [cytosol] <-> phenylacetylglutamine [extracellular]

1885. HMR_8846
   dehydroascorbic acid [cytosol] <-> dehydroascorbic acid [extracellular]
   Genes: LOC111185702 or SLC2A1

1886. HMR_8849
   3,5,3-triiodothyronine-4-sulfate [cytosol] -> 3,5,3-triiodothyronine-4-sulfate [extracellular]

1887. HMR_8850
   ATP [cytosol] + H2O [cytosol] + testosterone glucuronide [cytosol] -> ADP [cytosol] + H+ [cytosol] + Pi [cytosol] + testosterone glucuronide [extracellular]
   Genes: ABCC1

1888. HMR_8852
   testosterone [cytosol] <-> testosterone [extracellular]

1889. HMR_8853
   3 Na+ [extracellular] + thiosulfate [extracellular] -> 3 Na+ [cytosol] + thiosulfate [cytosol]
   Genes: SLC13A1

1890. HMR_8854
   thromboxane A2 [cytosol] <-> thromboxane A2 [extracellular]

1891. HMR_8863
   12-hydroxydodecanoic acid [cytosol] <-> 12-hydroxydodecanoic acid [extracellular]

1892. HMR_8864
   14-hydroxytetradecanoic acid [cytosol] <-> 14-hydroxytetradecanoic acid [extracellular]

1893. HMR_8865
   16-hydroxyhexadecanoic acid [cytosol] <-> 16-hydroxyhexadecanoic acid [extracellular]

1894. HMR_8866
   19-hydroxytestosterone [cytosol] <-> 19-hydroxytestosterone [extracellular]

1895. HMR_8869
   aflatoxin B1-exo-8,9-epoxide [cytosol] <-> aflatoxin B1-exo-8,9-epoxide [extracellular]

1896. HMR_8870
   estradiol-17beta [cytosol] <-> estradiol-17beta [extracellular]

1897. HMR_8873
   IV3NeuAc,III3Fuc-nLc4Cer [cytosol] <-> IV3NeuAc,III3Fuc-nLc4Cer [extracellular]

1898. HMR_8878
   globoside [cytosol] <-> globoside [extracellular]

1899. HMR_8881
   GD1beta [cytosol] <-> GD1beta [extracellular]

1900. HMR_8883
   GD1c [cytosol] <-> GD1c [extracellular]

1901. HMR_8889
   betaine [extracellular] + 2 Na+ [extracellular] -> betaine [cytosol] + 2 Na+ [cytosol]
   Genes: SLC6A12

1902. HMR_8892, EC 3.6.3.10
   ATP [cytosol] + H2O [cytosol] + K+ [extracellular] -> ADP [cytosol] + H+ [cytosol] + K+ [cytosol] + Pi [cytosol]
   Genes: (ATP4A and ATP4B) or (ATP4B and ATP12A)

1903. HMR_8893
   glycerate [cytosol] -> glycerate [extracellular]

1904. HMR_8896
   GP1calpha [cytosol] <-> GP1calpha [extracellular]

1905. HMR_8898
   GP1c [cytosol] <-> GP1c [extracellular]

1906. HMR_8899
   GQ1balpha [cytosol] <-> GQ1balpha [extracellular]

1907. HMR_8901
   GQ1b [cytosol] <-> GQ1b [extracellular]

1908. HMR_8903
   GT1a [cytosol] <-> GT1a [extracellular]

1909. HMR_8905
   4-hydroxy-17beta-estradiol [cytosol] <-> 4-hydroxy-17beta-estradiol [extracellular]

1910. HMR_8907
   4-hydroxyphenylacetate [cytosol] <-> 4-hydroxyphenylacetate [extracellular]

1911. HMR_8913
   lactose [Golgi apparatus] -> lactose [cytosol]

1912. HMR_8763
   lactose [cytosol] <-> lactose [lysosome]

1913. HMR_8925
   Na+ [extracellular] + NH3 [cytosol] -> Na+ [cytosol] + NH3 [extracellular]
   Genes: SLC9A2 or SLC9A3 or SLC9A1

1914. HMR_8927
   (1R,2S)-naphthalene 1,2-oxide [cytosol] <-> (1R,2S)-naphthalene 1,2-oxide [extracellular]

1915. HMR_8931
   progesterone [cytosol] <-> progesterone [extracellular]

1916. HMR_9173
   XTP [cytosol] <-> XTP [extracellular]

1917. HMR 9175
   itaconate [cytosol] <-> itaconate [extracellular]

1918. HMR 9176
   estriol [cytosol] <-> estriol [extracellular]

1919. HMR_9182
   D-arginine [cytosol] <-> D-arginine [extracellular]

1920. HMR_9183
   ADP-glucose [cytosol] <-> ADP-glucose [extracellular]

1921. HMR 9184
   ADP-mannose [cytosol] <-> ADP-mannose [extracellular]

1922. HMR 9185
   D-ribulose [cytosol] <-> D-ribulose [extracellular]

1923. HMR 9187
   glucose-1,6-bisphosphate [cytosol] <-> glucose-1,6-bisphosphate [extracellular]

1924. HMR 9188
   hyodeoxycholate [cytosol] <-> hyodeoxycholate [extracellular]

1925. HMR 9189
   glycodeoxycholate [cytosol] <-> glycodeoxycholate [extracellular]

1926. HMR_9193
   agmatine [cytosol] <-> agmatine [extracellular]
   Genes: ENSDLEG00000013647

1927. HMR_9196
   Fe3+ [extracellular] -> Fe3+ [cytosol]
   Genes: HEPH or SLC40A1

1928. HMR 9608
   lipoic acid [extracellular] + 2 Na+ [extracellular] -> lipoic acid [cytosol] + 2 Na+ [cytosol]
   Genes: SLC5A6

1929. Na+/succinate symporter
   Na+ [extracellular] + succinate [extracellular] -> Na+ [cytosol] + succinate [cytosol]
   Genes: SLC13A2

1930. HMR_9636
   L-iduronic acid [cytosol] -> L-iduronic acid [extracellular]

1931. HMR_9637
   5-deoxyadenosine [cytosol] <-> 5-deoxyadenosine [extracellular]

1932. HMR 9638
   4-aminobutanal [cytosol] <-> 4-aminobutanal [extracellular]

1933. HMR 9639
   alloxan [cytosol] <-> alloxan [extracellular]

1934. HMR_9641
   sphingosine [cytosol] <-> sphingosine [extracellular]

1935. HMR 9642
   ADP-ribose-2-phosphate [cytosol] <-> ADP-ribose-2-phosphate [extracellular]

1936. HMR_9643
   G00040 [cytosol] <-> G00040 [extracellular]

1937. HMR 9644
   G00079 [cytosol] <-> G00079 [extracellular]

1938. HMR_9645
   G00082 [cytosol] <-> G00082 [extracellular]

1939. HMR 9647
   V3(NeuAc)2-Gb5Cer [cytosol] <-> V3(NeuAc)2-Gb5Cer [extracellular]

1940. HMR_9651
   G00086 [cytosol] <-> G00086 [extracellular]

1941. HMR 9652
   homovanillate [cytosol] -> homovanillate [extracellular]

1942. HMR 9656
   4-hydroxyretinoic acid [cytosol] <-> 4-hydroxyretinoic acid [extracellular]

1943. HMR 9657
   3-deoxy-D-glycero-D-galacto-2-nonulosonic acid [cytosol] <-> 3-deoxy-D-glycero-D-galacto-2-nonulosonic acid [extracellular]

1944. HMR_9659
   eumelanin [cytosol] <-> eumelanin [extracellular]

1945. HMR 9720
   dolichol [cytosol] -> dolichol [extracellular]

1946. HMR_9728
   glycogen [cytosol] <-> glycogen [extracellular]

1947. HMR_4312
   D-glucitol [cytosol] <-> D-glucitol [extracellular]
   Genes: COPB2 or COPB1 or COPE or COPG2 or COPG1 or COPA or ARCN1

1948. HMR_8430
   creatine-phosphate [mitochondria] -> creatine-phosphate [cytosol]

1949. Transport of Creatine Phosphate, Extracellular (Assumed Diffusion)
   creatine-phosphate [cytosol] <-> creatine-phosphate [extracellular]

1950. HMR_8070
   (S)-3-sulfolactate [mitochondria] -> (S)-3-sulfolactate [cytosol]

1951. HMR_8071
   (S)-3-sulfolactate [cytosol] -> (S)-3-sulfolactate [extracellular]

1952. HMR_9015
   SAM [cytosol] -> SAM [mitochondria]
   Genes: SLC25A26
   Evidence: PMID 14674884

1953. HMR 9019
   CDP [cytosol] -> CDP [mitochondria]

1954. HMR_9020
   FAD [cytosol] -> FAD [mitochondria]
   Genes: SLC25A32
   Evidence: PMID 32166001

1955. HMR 0166
   pentanoyl-CoA [cytosol] <-> pentanoyl-CoA [mitochondria]

1956. HMR 0172
   heptanoyl-CoA [cytosol] <-> heptanoyl-CoA [mitochondria]

1957. HMR_0175
   octanoyl-CoA [cytosol] <-> octanoyl-CoA [mitochondria]

1958. HMR 0178
   nonanoyl-CoA [cytosol] <-> nonanoyl-CoA [mitochondria]

1959. HMR 0182
   decanoyl-CoA [cytosol] <-> decanoyl-CoA [mitochondria]

1960. HMR 0185
   undecanoyl-CoA [cytosol] <-> undecanoyl-CoA [mitochondria]

1961. HMR_0578
   acyl-CoA pool [cytosol] -> acyl-CoA pool [mitochondria]
   Evidence: PMID 1550861

1962. HMR 0587
   CL pool [cytosol] <-> CL pool [mitochondria]

1963. HMR 0962
   5(S)-HPETE [cytosol] <-> 5(S)-HPETE [mitochondria]

1964. HMR_1145
   5-oxo-6-trans-LTB4 [cytosol] <-> 5-oxo-6-trans-LTB4 [mitochondria]

1965. HMR_1173
   3-oxo-10(R)-hydroxy-octadeca-(6E,8E,12Z)-trienoate [cytosol] <-> 3-oxo-10(R)-hydroxy-octadeca-(6E,8E,12Z)-trienoate [mitochondria]

1966. HMR_1187
   5-oxo-(6E)-12-epi-LTB4 [cytosol] <-> 5-oxo-(6E)-12-epi-LTB4 [mitochondria]

1967. HMR_1215
   3-oxo-10(S)-hydroxy-octadeca-(6E,8E,12Z)-trienoate [cytosol] <-> 3-oxo-10(S)-hydroxy-octadeca-(6E,8E,12Z)-trienoate [mitochondria]

1968. HMR 1243
   20-COOH-10,11-dihydro-LTB4 [cytosol] <-> 20-COOH-10,11-dihydro-LTB4 [mitochondria]

1969. HMR_1267
   10,11-dihydro-LTB4-CoA [cytosol] -> 10,11-dihydro-LTB4-CoA [mitochondria]

1970. HMR 1284
   10,11-dihydro-12-epi-LTB4 [cytosol] <-> 10,11-dihydro-12-epi-LTB4 [mitochondria]

1971. HMR_1572
   HMG-CoA [cytosol] <-> HMG-CoA [mitochondria]

1972. HMR_1602
   5beta-cholestan-3alpha,7alpha,12alpha-triol [cytosol] <-> 5beta-cholestan-3alpha,7alpha,12alpha-triol [mitochondria]
   Evidence: PMID 12543708

1973. HMR_1925
   cholesterol-STAR [cytosol] <-> cholesterol-STAR [mitochondria]

1974. HMR_1930
   isocaproic-aldehyde [mitochondria] -> isocaproic-aldehyde [cytosol]

1975. HMR_8100
   isocaproic-aldehyde [cytosol] <-> isocaproic-aldehyde [extracellular]

1976. 4-Methylpentanal Transport, Endoplasmatic Reticulum
   isocaproic-aldehyde [cytosol] <-> isocaproic-aldehyde [endoplasmic reticulum]
   Evidence: PMID 8428987

1977. HMR_1936
   pregnenolone [cytosol] <-> pregnenolone [mitochondria]

1978. HMR_1994
   11-deoxycortisol [cytosol] -> 11-deoxycortisol [mitochondria]
   Evidence: PMID 15583024

1979. HMR_1997
   cortisol [cytosol] <-> cortisol [mitochondria]

1980. HMR_2008
   11-deoxycorticosterone [cytosol] -> 11-deoxycorticosterone [mitochondria]
   Evidence: PMID 15583024

1981. HMR_2012
   aldosterone [mitochondria] -> aldosterone [cytosol]

1982. HMR_2013
   aldosterone [cytosol] <-> aldosterone [extracellular]

1983. HMR_2065
   estrone-2,3-quinone [cytosol] <-> estrone-2,3-quinone [mitochondria]

1984. HMR_2080
   estrone-3,4-quinone [cytosol] <-> estrone-3,4-quinone [mitochondria]

1985. HMR_2094
   17beta-estradiol-3,4-quinone [cytosol] + H+ [inner mitochondria] -> 17beta-estradiol-3,4-quinone [mitochondria] + H+ [mitochondria]

1986. HMR_2105
   17beta-estradiol-2,3-quinone [cytosol] <-> 17beta-estradiol-2,3-quinone [mitochondria]

1987. HMR_3762
   2-methyl-3-oxopropanoate [cytosol] <-> 2-methyl-3-oxopropanoate [mitochondria]

1988. HMR_3789
   methylmalonate [cytosol] <-> methylmalonate [mitochondria]

1989. HMR_3818
   L-glutamate 5-semialdehyde [cytosol] <-> L-glutamate 5-semialdehyde [mitochondria]

1990. HMR_3946
   H2O2 [cytosol] <-> H2O2 [mitochondria]

1991. HMR_3954
   aminoacetone [mitochondria] -> aminoacetone [cytosol]

1992. Assumed Passive Diffusion into Extracellular Space
   aminoacetone [extracellular] <-> aminoacetone [cytosol]

1993. HMR_4205
   thiamin-PP [cytosol] + H+ [inner mitochondria] -> H+ [mitochondria] + thiamin-PP [mitochondria]

1994. HMR 4266
   nicotinamide D-ribonucleotide [cytosol] <-> nicotinamide D-ribonucleotide [mitochondria]

1995. HMR_4684
   phenylacetaldehyde [cytosol] + H+ [inner mitochondria] -> H+ [mitochondria] + phenylacetaldehyde [mitochondria]

1996. Intracellular Transport of Pacald
   phenylacetaldehyde [cytosol] <-> phenylacetaldehyde [mitochondria]

1997. HMR_4720
   pantetheine [cytosol] <-> pantetheine [mitochondria]

1998. HMR_4729
   N-pantothenoylcysteine [cytosol] <-> N-pantothenoylcysteine [mitochondria]

1999. HMR_4754
   protoporphyrinogen IX [cytosol] -> protoporphyrinogen IX [mitochondria]
   Genes: ABCB6

2000. HMR 4756
   protoporphyrin [cytosol] <-> protoporphyrin [mitochondria]
   Genes: ABCB6

2001. HMR_4760
   heme [cytosol] <-> heme [mitochondria]
   Genes: ABCB6
   Evidence: PMID 17785948

2002. HMR_4843
   GDP [cytosol] + GTP [mitochondria] <-> GDP [mitochondria] + GTP [cytosol]
   Genes: ALDH1A3 or ALDH3B2 or LOC111167761
   Evidence: PMID 11078702

2003. HMR_4850
   dUMP [mitochondria] -> dUMP [cytosol]
   Evidence: PMID 12657464, 14519855, 16194150

2004. HMR_7859
   dUMP [cytosol] <-> dUMP [nucleus]

2005. HMR_4874
   NH3 [cytosol] <-> NH3 [mitochondria]
   Evidence: PMID 3888072

2006. HMR_4888
   H2O [cytosol] <-> H2O [mitochondria]
   Genes: AQP8
   Evidence: PMID 3888072, 4684694

2007. HMR_4898
   O2 [cytosol] <-> O2 [mitochondria]

2008. HMR_4905
   ATP [cytosol] + Pi [mitochondria] -> ATP [mitochondria] + Pi [cytosol]
   Evidence: PMID 8132483

2009. HMR_4914
   CoA [cytosol] <-> CoA [mitochondria]
   Genes: SLC25A42
   Evidence: PMID 14598172, 19429682

2010. HMR_4922
   CO2 [cytosol] <-> CO2 [mitochondria]
   Evidence: PMID 3888072, 911815

2011. HMR_4951
   urea [cytosol] <-> urea [mitochondria]
   Genes: AQP9
   Evidence: PMID 10505683, 10747366, 11546670, 12571750, 12856182, 8514890, 9124577

2012. HMR_4979
   thymine [cytosol] -> thymine [mitochondria]
   Evidence: PMID 12838422, 168203, 3728675, 8438778, 12006583, 14747464, 16595656, 17187757, 17279066, 6778226, 7479738, 7419607, 1260500

2013. HMR_4998
   dGMP [mitochondria] -> dGMP [cytosol]

2014. HMR_8492
   dGMP [cytosol] <-> dGMP [lysosome]

2015. HMR_5014
   dihydrothymine [mitochondria] -> dihydrothymine [cytosol]
   Evidence: PMID 1260500

2016. Transport of 5, 6-Dihydrothymine, Sodium Symport, EC 3.1.1.4
   dihydrothymine [cytosol] + Na+ [cytosol] <-> Na+ [extracellular] + dihydrothymine [extracellular]

2017. Transport of 5, 6-Dihydrothymine, Diffusion, EC 3.1.1.4
   dihydrothymine [cytosol] <-> dihydrothymine [extracellular]

2018. HMR_5022
   NH4+ [cytosol] <-> NH4+ [mitochondria]
   Genes: RHAG or RHCG or RHBG

2019. HMR_5036
   guanosine [mitochondria] -> guanosine [cytosol]
   Genes: SLC29A1
   Evidence: PMID 12838422, 12006583, 14747464, 16595656, 17187757, 17279066, 7479738

2020. HMR_5037
   guanosine [cytosol] <-> guanosine [extracellular]
   Genes: SLC29A1 or SLC29A2
   Evidence: PMID 12838422, 12006583, 14747464, 16595656, 17187757, 17279066, 7479738

2021. HMR_5129
   guanosine [extracellular] + Na+ [extracellular] -> guanosine [cytosol] + Na+ [cytosol]
   Genes: SLC28A2 or SLC28A3
   Evidence: PMID 12856181, 10772724

2022. HMR_7729
   guanosine [cytosol] <-> guanosine [lysosome]
   Genes: SLC29A3

2023. Guanosine Transport in via Proton Symport Reversible
   guanosine [extracellular] + H+ [extracellular] <-> guanosine [cytosol] + H+ [cytosol]
   Genes: SLC28A3

2024. HMR_6360
   guanosine [extracellular] + 2 Na+ [extracellular] -> guanosine [cytosol] + 2 Na+ [cytosol]
   Genes: SLC28A3
   Evidence: PMID 12856181

2025. HMR_5043
   Pi [cytosol] + H+ [inner mitochondria] -> H+ [mitochondria] + Pi [mitochondria]
   Genes: SLC25A3
   Evidence: PMID 14598172, 18406340, 2670944, 8132483

2026. HMR_5222
   mitoApo-[ACP] [cytosol] -> mitoApo-[ACP] [mitochondria]

2027. HMR_5223
   mitothioredoxin [cytosol] -> mitothioredoxin [mitochondria]

2028. HMR_5225
   STAR [mitochondria] -> STAR [cytosol]

2029. HMR_5224
   STAR [cytosol] -> STAR [lysosome]

2030. HMR_5227
   apocytochrome-C [cytosol] <-> apocytochrome-C [mitochondria]

2031. HMR_5304
   dTMP [cytosol] <-> dTMP [mitochondria]
   Evidence: PMID 17124168

2032. HMR_5361
   propanoyl-CoA [cytosol] <-> propanoyl-CoA [mitochondria]

2033. HMR_6328
   ADP [cytosol] + ATP [mitochondria] <-> ADP [mitochondria] + ATP [cytosol]
   Genes: SLC25A4 or SLC25A6 or SLC25A5
   Evidence: PMID 1459, 18406340, 8132483, 14598172

2034. HMR_6338
   ATP [mitochondria] + dATP [cytosol] -> ATP [cytosol] + dATP [mitochondria]
   Genes: ENSDLEG00000007607
   Evidence: PMID 14598172

2035. HMR_6339
   ATP [mitochondria] + dGTP [cytosol] -> ATP [cytosol] + dGTP [mitochondria]
   Genes: ENSDLEG00000007607
   Evidence: PMID 14598172

2036. HMR_6340
   ATP [mitochondria] + dUTP [cytosol] -> ATP [cytosol] + dUTP [mitochondria]
   Genes: ENSDLEG00000007607
   Evidence: PMID 14598172

2037. HMR_6341
   ADP [mitochondria] + dATP [cytosol] -> ADP [cytosol] + dATP [mitochondria]
   Genes: ENSDLEG00000007607
   Evidence: PMID 14598172

2038. HMR_6342
   ADP [mitochondria] + dGTP [cytosol] -> ADP [cytosol] + dGTP [mitochondria]
   Genes: ENSDLEG00000007607
   Evidence: PMID 14598172

2039. HMR_6343
   ADP [mitochondria] + dUTP [cytosol] -> ADP [cytosol] + dUTP [mitochondria]
   Genes: ENSDLEG00000007607
   Evidence: PMID 14598172

2040. HMR 6408
   dihydrolipoamide [cytosol] + H+ [inner mitochondria] -> dihydrolipoamide [mitochondria] + H+ [mitochondria]

2041. HMR_6438
   3-carboxy-alpha-chromanol [cytosol] <-> 3-carboxy-alpha-chromanol [mitochondria]

2042. HMR_6454
   gamma-carboxyethyl-hydroxychroman [mitochondria] -> gamma-carboxyethyl-hydroxychroman [cytosol]

2043. HMR_6455
   5-carboxy-gamma-chromanol [mitochondria] + H+ [mitochondria] -> 5-carboxy-gamma-chromanol [cytosol] + H+ [cytosol]

2044. HMR_6469
   13-carboxy-gamma-tocopherol [cytosol] -> 13-carboxy-gamma-tocopherol [mitochondria]

2045. HMR_6513
   FAD [mitochondria] + FADH2 [cytosol] <-> FAD [cytosol] + FADH2 [mitochondria]

2046. HMR_6517
   hydrogen-cyanide [cytosol] <-> hydrogen-cyanide [mitochondria]

2047. HMR_6618
   thioredoxin [cytosol] + H+ [inner mitochondria] -> H+ [mitochondria] + thioredoxin [mitochondria]

2048. HMR_6620
   oxidized thioredoxin [cytosol] + H+ [inner mitochondria] -> H+ [mitochondria] + oxidized thioredoxin [mitochondria]

2049. HMR_6890
   4-hydroxybenzoate [cytosol] <-> 4-hydroxybenzoate [mitochondria]

2050. HMR_6902
   all-trans-decaprenyl-diphosphate [cytosol] <-> all-trans-decaprenyl-diphosphate [mitochondria]

2051. HMR_7638
   H+ [cytosol] -> H+ [mitochondria]
   Genes: SLC25A27 or UCP2 or UCP3 or SLC25A14

2052. HMR_7708
   glyoxalate [cytosol] <-> glyoxalate [mitochondria]

2053. HMR 7757
   succinyl-CoA [cytosol] + H+ [inner mitochondria] -> H+ [mitochondria] + succinyl-CoA [mitochondria]
   Genes: DBI

2054. HMR_7769
   SAH [cytosol] + SAM [mitochondria] <-> SAH [mitochondria] + SAM [cytosol]
   Genes: SLC25A26
   Evidence: PMID 14674884

2055. HMR_7833
   ATP [mitochondria] + dTTP [cytosol] -> ATP [cytosol] + dTTP [mitochondria]
   Genes: ENSDLEG00000007607

2056. HMR_7834
   ADP [mitochondria] + dTTP [cytosol] -> ADP [cytosol] + dTTP [mitochondria]
   Genes: ENSDLEG00000007607

2057. HMR_7845
   ADP [mitochondria] + dCTP [cytosol] -> ADP [cytosol] + dCTP [mitochondria]
   Genes: ENSDLEG00000007607

2058. HMR_7846
   ATP [mitochondria] + dCTP [cytosol] -> ATP [cytosol] + dCTP [mitochondria]
   Genes: ENSDLEG00000007607

2059. HMR_7897
   ITP [cytosol] <-> ITP [mitochondria]

2060. HMR_7899
   dITP [cytosol] <-> dITP [mitochondria]

2061. HMR_7914
   10-formyl-THF-glu(5) [mitochondria] -> 10-formyl-THF-glu(5) [cytosol]

2062. HMR_7915
   10-formyl-THF-glu(5) [cytosol] -> 10-formyl-THF-glu(5) [lysosome]

2063. HMR_7917
   10-formyl-THF-glu(6) [mitochondria] -> 10-formyl-THF-glu(6) [cytosol]

2064. HMR_7918
   10-formyl-THF-glu(6) [cytosol] -> 10-formyl-THF-glu(6) [lysosome]

2065. HMR_7923
   10-formyl-THF-glu(7) [mitochondria] -> 10-formyl-THF-glu(7) [cytosol]

2066. HMR_7924
   10-formyl-THF-glu(7) [cytosol] -> 10-formyl-THF-glu(7) [lysosome]

2067. HMR_7995
   vitamin D2 [cytosol] <-> vitamin D2 [mitochondria]

2068. HMR_7998
   25-hydroxyvitamin D2 [cytosol] <-> 25-hydroxyvitamin D2 [mitochondria]

2069. HMR_8000
   (24R)-24,25-dihydroxycalciol [mitochondria] -> (24R)-24,25-dihydroxycalciol [cytosol]

Subsystem: Transport reactions